AGORA2 Prevotella intermedia 17: Vitamin B12 metabolism
Organism: Prevotella intermedia 17
10 reactions and 9 genes.
Reactions are grouped by the subsystem they have in other AGORA2 strains.

1. Cobinamide adenyltransferase, EC 2.5.1.17
   ATP + Cobinamide + proton ⇌ Adenosyl cobinamide + triphosphate(5-)  (cytoplasm)
   Genes: g.26179.CDS.1993 or g.26179.CDS.325 or g.26179.CDS.296

2. Adenosyl cobinamide kinase, EC 2.7.1.156
   Adenosyl cobinamide + ATP → Adenosyl cobinamide phosphate + ADP + proton  (cytoplasm)

3. Adenosyl cobinamide phosphate guanyltransferase, EC 2.7.1.156
   Adenosyl cobinamide phosphate + GTP + proton → Adenosine-GDP-cobinamide + Diphosphate  (cytoplasm)

4. Adenosylcobalamin 5-phosphate synthase, EC 3.1.3.73
   Adenosine-GDP-cobinamide + N1-(alpha-D-ribosyl)-5,6-dimethylbenzimidazole → Adenosylcobalamin + GMP + proton  (cytoplasm)

5. cob(II)yrinic acid a,c-diamide reductase, EC 1.16.8.1
   2 Cob(II)yrinate a,c diamide + Nicotinamide adenine dinucleotide - reduced → 2 Cob(I)yrinate a,c diamide + proton + Nicotinamide adenine dinucleotide  (cytoplasm)
   Genes: 246198.10.peg.1299 or 246198.10.peg.235 or 246198.10.peg.236

6. cob(I)yrinic acid a,c-diamide adenosyltransferase, EC 2.5.1.17
   ATP + Cob(I)yrinate a,c diamide + proton → Adenosyl cobyrinate diamide + triphosphate(5-)  (cytoplasm)
   Genes: 246198.1.1299_31.peg or 246198.1.235_29.peg or 246198.1.236_29.peg

7. alpha-ribazole 5-phosphate phosphatase, EC 3.1.3.-
   N1-(5-Phospho-alpha-D-ribosyl)-5,6-dimethylbenzimidazole + Water → hydrogenphosphate + N1-(alpha-D-ribosyl)-5,6-dimethylbenzimidazole  (cytoplasm)

8. uroporphyrinogen methyltransferase, EC 2.1.1.107
   2 S-Adenosyl-L-methionine + Uroporphyrinogen III → 2 S-Adenosyl-L-homocysteine + dihydrosirohydrochlorin + proton  (cytoplasm)

9. sirohydrochlorin dehydrogenase (NAD), EC 1.3.1.76, 2.1.1.107
   dihydrosirohydrochlorin + Nicotinamide adenine dinucleotide → proton + Nicotinamide adenine dinucleotide - reduced + sirohydrochlorin  (cytoplasm)

10. sirohydrochlorin ferrochelatase, EC 2.1.1.107, 1.3.1.76, 4.99.1.4
   Fe2+ + sirohydrochlorin → 3 proton + Siroheme  (cytoplasm)